Organism: Bacillus subtilis 168
Source: BsubCyc 2.6
This pathway was predicted computationally in this organism.

Reaction steps:
1. L-homoserine + succinyl-CoA => O-succinyl-L-homoserine + coenzyme A (EC 2.3.1.46)
   no enzyme is linked to this step in the database
2. L-cysteine + O-succinyl-L-homoserine => H+ + succinate + L-cystathionine (EC 2.5.1.48)
   enzyme: cystathionine gamma-synthase, encoded by metI (BSU11870)
3. L-cystathionine => H+ + 2-aminoprop-2-enoate + L-homocysteine (EC 4.4.1.8)
   part of the overall reaction L-cystathionine + H2O => ammonium + pyruvate + L-homocysteine
   enzyme: cystathionine beta-lyase, encoded by metC (BSU11880)
4. L-homocysteine + 5-methyl-tetrahydrofolate => L-methionine + tetrahydrofolate (EC 2.1.1.13)
   enzyme: homocysteine S-methyltransferase using (R,S)AdoMet and methylenetetrahydrofolate reductase [NAD(P)H], encoded by yitJ (BSU11010)
5. 5-methyltetrahydropteroyl tri-L-glutamate + L-homocysteine => tetrahydropteroyl tri-L-glutamate + L-methionine (EC 2.1.1.14)
   enzyme: cobalamin-independent methionine synthase, encoded by metE (BSU13180)
   follows step 3

Genes (4): metI, metC, samT, metE

This is the pathway methionine biosynthesis I

Identifier: HOMOSER-METSYN-PWY
Synonyms: methionine biosynthesis from homoserine; methionine biosynthesis by transsulfuration
Pathway class: L-methionine Biosynthesis
Part of: homoserine and methionine biosynthesis
Linked pathways: L-homoserine -> homoserine biosynthesis
Evidence: computational
